MapMan bin: Cell cycle organisation > DNA replication > preinitiation
Species: Helianthus annuus
Database: MapMan bin assignment (PLAZA 5.0)
Identifier: 13.2.1
Parent bin: Cell cycle organisation > DNA replication
Child terms with annotated genes: Cell cycle organisation > DNA replication > preinitiation > origin recognition complex (8); Cell cycle organisation > DNA replication > preinitiation > MCM replicative DNA helicase complex (11); Cell cycle organisation > DNA replication > preinitiation > helicase auxiliary factor (CDT1) (3); Cell cycle organisation > DNA replication > preinitiation > helicase loading factor (CDC6) (2); Cell cycle organisation > DNA replication > preinitiation > DNA topoisomerase (TOP1) (2); Cell cycle organisation > DNA replication > preinitiation > DNA topoisomerase (TOP2) (2); Cell cycle organisation > DNA replication > preinitiation > chromatin stabilizing factor (TSK) (1)

Cell cycle organisation > DNA replication > preinitiation > origin recognition complex (8):
- HanXRQChr12g0362561
- HanXRQChr15g0492741
- HanXRQChr08g0210501
- HanXRQChr04g0103531
- HanXRQChr17g0534901
- HanXRQChr13g0418021
- HanXRQChr07g0197501
- HanXRQChr04g0121151

Cell cycle organisation > DNA replication > preinitiation > MCM replicative DNA helicase complex (11):
HanXRQChr17g0560771, HanXRQChr03g0059991, HanXRQChr05g0141521, HanXRQChr06g0175361, HanXRQChr06g0168201, HanXRQChr07g0187741, HanXRQChr04g0118381, HanXRQChr13g0395001, HanXRQChr08g0222571, HanXRQChr03g0076141, HanXRQChr12g0360561

Cell cycle organisation > DNA replication > preinitiation > helicase auxiliary factor (CDT1) (3):
HanXRQChr09g0238381, HanXRQChr10g0281071, HanXRQChr15g0467931

Cell cycle organisation > DNA replication > preinitiation > helicase loading factor (CDC6) (2):
- HanXRQChr08g0229531
- HanXRQChr17g0562071

Cell cycle organisation > DNA replication > preinitiation > DNA topoisomerase (TOP1) (2):
- HanXRQChr16g0515981
- HanXRQChr01g0004231

Cell cycle organisation > DNA replication > preinitiation > DNA topoisomerase (TOP2) (2):
- HanXRQChr01g0016471
- HanXRQChr14g0447821

Cell cycle organisation > DNA replication > preinitiation > chromatin stabilizing factor (TSK) (1):
- HanXRQChr02g0043651
